One subsystem of EMBL GEMs Prevotella scopos JCM 17725 W2052, a genome-scale metabolic model of Prevotella scopos JCM 17725 W2052: 3 reactions and 1 gene.
The model file names no subsystems; reactions are grouped by the subsystem or pathway that their identifiers have in BiGG, VMH, KEGG or MetaCyc, so a group may be only a fragment of its pathway.

1. Hydrolysis of galactomannan (extracellular)
   149 H2O + Galactomannan (n=600 repeat units mannose, alpha-1,4 man) => 150 Galactomannan(n=4 repeat units mannose, alpha-1,4 man)  (extracellular space)
   Genes: WP_081764314.1

2. Hydrolysis of galactomannan (extracellular)
   99 H2O + Galactomannan (n=600 repeat units mannose, alpha-1,4 man) => 100 Galactomannan(n=6 repeat units mannose, alpha-1,4 man)  (extracellular space)
   Genes: WP_081764314.1

3. Hydrolysis of galactomannan (extracellular)
   124 H2O + Galactomannan (n=600 repeat units mannose, alpha-1,4 man) => 75 Galactomannan(n=4 repeat units mannose, alpha-1,4 man) + 50 Galactomannan(n=6 repeat units mannose, alpha-1,4 man)  (extracellular space)
   Genes: WP_081764314.1

Subsystem: Mannan Metabolism